1940621.7 (emmamglass/ProbioticsAndWomensHealth): Caprolactam degradation
Organism: Pseudomonas alloputida
3 reactions and 13 genes.
The model file names no subsystems; reactions are grouped by the subsystem or pathway that their identifiers have in BiGG, VMH, KEGG or MetaCyc, so a group may be only a fragment of its pathway.
Gene identifiers with a prefix, such as tgr:Tgr7_1680, appear to be sequence matches in KEGG and can belong to other species.

reaction | equation | compartment | EC | gene rule | PMID
N-cyclohexylformamide hydro-lyase | N-Cyclohexylformamide + H+ <=> Cyclohexyl isocyanide + H2O | cytosol | 4.2.1.103 | tgr:Tgr7_1680 or bstl:BBJ41_15470 or mlg:CWB41_14540 or rop:ROP_51900 or pter:C2L65_35380 or gur:Gura_3530 or phh:AFB00_20095 | -
epsilon-Caprolactone lactonohydrolase | 2-Oxepanone + H2O => 6-Hydroxyhexanoate + H+ | cytosol | 3.1.1.-, 3.1.1.17 | kphy:AOZ06_24390 or dsu:Dsui_1821 or sok:D0B54_22665 or lmoi:VV02_16325 or lmoi:VV02_08280 | -
6-Oxohexanoate:NADP oxidoreductase | 6-Oxohexanoate + H2O + NADP <=> Adipate + NADPH + 2 H+ | cytosol | 1.2.1.4, 1.2.1.63 | sals:SLNWT_3889 | -